A KEGG organism pathway
Organism: Crystallibacter crystallopoietes (Prokaryotes > Bacteria > Actinomycetota > Crystallibacter)
Projected from a reference pathway through KEGG orthologs, so not all of it need apply to this organism.

Reactions:
  L-Glutamate => L-Glutamyl 5-phosphate. ATP + L-Glutamate <=> ADP + L-Glutamyl 5-phosphate (R00239, EC 2.7.2.11). Catalysed by glutamate 5-kinase: AC20117_19540.
  L-Glutamyl 5-phosphate => L-Glutamate 5-semialdehyde. L-Glutamate 5-semialdehyde + Orthophosphate + NADP+ <=> L-Glutamyl 5-phosphate + NADPH + H+ (R03313, EC 1.2.1.41). Catalysed by glutamate-5-semialdehyde dehydrogenase: AC20117_19535.

Name of this pathway: Carbapenem biosynthesis - Crystallibacter crystallopoietes
KEGG pathway acry00332
Class: Metabolism > Biosynthesis of other secondary metabolites
